# SEMA6B
Organism: Equus caballus

Receptors in cell-cell communication lists:
PLXNA2: listed by ConnectomeDB2025; inferred from the human pair; PMID 25209245
PLXNA4: listed by ConnectomeDB2025; inferred from the human pair; PMID 15814794, 26633812